Organism: Trifolium pratense
Source: MapMan bin assignment (PLAZA 5.0)

Large ribosomal subunit proteome (25):
TPR.G24835, TPR.G22296, TPR.G38511, TPR.G862, TPR.G37110, TPR.G12407, TPR.G16476, TPR.G22135, TPR.G13826, TPR.G33123, TPR.G8169, TPR.G20152, TPR.G27972, TPR.G3837, TPR.G32792, TPR.G11659, TPR.G6297, TPR.G18013, TPR.G34467, TPR.G36832, TPR.G36823, TPR.G27369, TPR.G21327, TPR.G30166, TPR.G18808

Small ribosomal subunit proteome (13):
TPR.G13351 TPR.G15769 TPR.G29521 TPR.G28172 TPR.G3401 TPR.G30737 TPR.G37524 TPR.G16335 TPR.G33541 TPR.G10105 TPR.G38327 TPR.G12168 TPR.G37258

Proteins (8):
TPR.G132 TPR.G1544 TPR.G17682 TPR.G28278 TPR.G32182 TPR.G33054 TPR.G33623 TPR.G9923

MapMan bin: Protein biosynthesis > organelle machinery > plastidial ribosome
Identifier: 17.7.2
Parent bin: Protein biosynthesis > organelle machinery
Child terms with annotated genes: Protein biosynthesis > organelle machinery > plastidial ribosome > large ribosomal subunit proteome (25); Protein biosynthesis > organelle machinery > plastidial ribosome > small ribosomal subunit proteome (13); Protein biosynthesis > organelle machinery > plastidial ribosome > plastidial ribosome-associated proteins (8)
